One subsystem of AGORA2 Anaerotruncus colihominis ERR171260, a genome-scale metabolic model of Anaerotruncus colihominis ERR171260, version 2.01: 29 reactions and 17 genes.

reaction | equation | compartment | EC | gene rule | PMID
CDP-glycerol polyglycerophosphate glycerophosphotransferase | N-Acetyl-beta-D-mannosaminyl-1,4-N-acetyl-D- glucosaminyldiphosphoundecaprenol + 45 CDPglycerol <-> 45 CMP + 45 H+ + Prenol-45n teichoic acid | cytosol | - | - | -
D-alanine-polyphosphoribitol ligase | 45 D-alanine + 45 ATP + Prenol-45n teichoic acid -> 45 AMP + 45 H2O + 45 Diphosphate + Prenol-45n teichoic acid-alanine substituted | cytosol | - | - | -
Teichoic acid D-alanine substituted export | Peptidoglycan polymer (n-1 subunits) + Prenol-45n teichoic acid-alanine substituted <-> glycerol teichoic acid (n=45), linked, D-ala substituted + Undecaprenyl phosphate | cytosol | - | - | -
UDP-N-acetylglucosamine:undecaprenylphosphate N-acetylglucosamine -1-phosphate transferase | UDP-N-acetyl-alpha-D-glucosamine(2-) + Undecaprenyl phosphate -> UMP + Undecaprenyl diphospho N-acetyl-glucosamine | cytosol | 2.7.8.33 | - | -
Minor teichoic acid synthesis (n=30) | H2O + 30 UDP-N-acetyl-D-galactosamine(2-) + 30 UDPglucose <-> minor teichoic acid (acetylgalactosamine glucose phosphate, n=30) + 30 UDP + 30 UMP | cytosol | - | - | -
phospho-N-acetylmuramoyl-pentapeptide-transferase (gamma-glutamate) | UDP-N-acetylmuramoyl-L-alanyl-gamma-D-glutamyl-L-lysyl-D-alanyl-D-alanine + Undecaprenyl phosphate -> Undecaprenyl-diphospho-N-acetylmuramoyl-L-alanyl-gamma-D-glutamyl-L-lysyl-D-alanyl-D-alanine + UMP | cytosol | 2.7.8.13 | ERR171260.contigs.RAST.CDS.2506 | -
UDP-N-acetylglucosamine-N-acetylmuramyl-(pentapeptide)pyrophosphoryl-undecaprenol N-acetylglucosamine transferase | Undecaprenyl-diphospho-N-acetylmuramoyl-L-alanyl-gamma-D-glutamyl-L-lysyl-D-alanyl-D-alanine + UDP-N-acetyl-alpha-D-glucosamine(2-) -> H+ + Undecaprenyl-diphospho-N-acetylmuramoyl-(N-acetylglucosamine)-L-alanyl-gamma-D-glutamyl-L-lysyl-D-alanyl-D-alanine + UDP | cytosol | 2.4.1.227 | ERR171260.contigs.RAST.CDS.2508 | -
glutamine synthetase (uaaGgla) | ATP + Ammonium + Undecaprenyl-diphospho-N-acetylmuramoyl-(N-acetylglucosamine)-L-alanyl-gamma-D-glutamyl-L-lysyl-D-alanyl-D-alanine -> ADP + H+ + phosphate + Undecaprenyl-diphospho-N-acetylmuramoyl-(N-acetylglucosamine)-L-alanyl-D-isoglutaminyl-L-lysyl-D-alanyl-D-alanine | cytosol | 6.3.1.2 | ERR171260.contigs.RAST.CDS.1055 | -
phospho-N-acetylmuramoyl-pentapeptide-transferase (meso-2,6-diaminopimelate) | Undecaprenyl phosphate + UDP-N-acetylmuramoyl-L-alanyl-D-glutamyl-meso-2,6-diaminopimeloyl-D-alanyl-D-alanine -> Undecaprenyl-diphospho-N-acetylmuramoyl-L-alanyl-D-glutamyl-meso-2,6-diaminopimeloyl-D-alanyl-D-alanine + UMP | cytosol | 2.7.8.13 | ERR171260.contigs.RAST.CDS.2506 | -
UDP-N-acetylglucosamine-N-acetylmuramyl-(pentapeptide)pyrophosphoryl-undecaprenol N-acetylglucosamine transferase | UDP-N-acetyl-alpha-D-glucosamine(2-) + Undecaprenyl-diphospho-N-acetylmuramoyl-L-alanyl-D-glutamyl-meso-2,6-diaminopimeloyl-D-alanyl-D-alanine -> H+ + Undecaprenyl-diphospho-N-acetylmuramoyl-(N-acetylglucosamine)-L-ala-D-glu-meso-2,6-diaminopimeloyl-D-ala-D-ala + UDP | cytosol | 2.4.1.227 | ERR171260.contigs.RAST.CDS.2508 | -
glutamine synthetase (uaagmda) | ATP + Ammonium + Undecaprenyl-diphospho-N-acetylmuramoyl-(N-acetylglucosamine)-L-ala-D-glu-meso-2,6-diaminopimeloyl-D-ala-D-ala -> ADP + H+ + phosphate + Undecaprenyl-diphospho-N-acetylmuramoyl-(N-acetylglucosamine)-L-alanyl-D-glutaminyl-meso-2,6-diaminopimeloyl-D-alanyl-D-alanine | cytosol | 6.3.1.2 | ERR171260.contigs.RAST.CDS.1055 | -
Peptidoglycan subunit synthesis | Peptidoglycan polymer (n-1 subunits) + H+ + Undecaprenyl-diphospho-N-acetylmuramoyl-(N-acetylglucosamine)-L-ala-D-glu-meso-2,6-diaminopimeloyl-D-ala-D-ala -> Peptidoglycan polymer (n subunits) + CO2 + Undecaprenyl diphosphate | cytosol | - | ERR171260.contigs.RAST.CDS.4065 or ERR171260.contigs.RAST.CDS.2098 | -
undecaprenyl-diphosphatase | H2O + Undecaprenyl diphosphate -> H+ + phosphate + Undecaprenyl phosphate | cytosol | 3.6.1.27 | ERR171260.contigs.RAST.CDS.1917 | -
Teichoic acid glucose substituted export | Peptidoglycan polymer (n-1 subunits) + Prenol-45n teichoic acid-glucose substituted <-> glycerol teichoic acid (n=45), linked, glucose substituted + Undecaprenyl phosphate | cytosol | - | - | -
Teichoic acid unsubstituted export | Peptidoglycan polymer (n-1 subunits) + Prenol-45n teichoic acid <-> glycerol teichoic acid (n=45), linked, unsubstituted + Undecaprenyl phosphate | cytosol | - | - | -
Polyglycerol-phosphate alpha-glucosyltransferase | Prenol-45n teichoic acid + 45 UDPglucose <-> 45 H+ + Prenol-45n teichoic acid-glucose substituted + 45 UDP | cytosol | - | - | -
glucosamine-1-phosphate N-acetyltransferase | Acetyl-CoA + D-Glucosamine 1-phosphate -> N-Acetyl-D-glucosamine 1-phosphate + CoA + H+ | cytosol | 2.3.1.157 | ERR171260.contigs.RAST.CDS.3800 and ERR171260.contigs.RAST.CDS.3800 | -
glutamine synthetase (uaaAgld) | ATP + Ammonium + Undecaprenyl-diphospho-N-acetylmuramoyl-(N-acetylglucosamine)-L-alanyl-D-glutamyl-L-lysyl-D-alanyl-D-alanine -> ADP + H+ + phosphate + Undecaprenyl-diphospho-N-acetylmuramoyl-(N-acetylglucosamine)-L-alanyl-D-glutaminyl-L-lysyl-D-alanyl-D-alanine | cytosol | 6.3.1.2 | ERR171260.contigs.RAST.CDS.1055 | -
Hexadecanoyl(palmitoyl)-glycerol-3-phosphate O-acyltransferase | Glycerol 3-phosphate + fa6coa,Iso-C16:0 CoA Isohexadecanoyl-CoA <-> 1-hexadecanoyl-sn-glycerol 3-phosphate + CoA | cytosol | - | (ERR171260.contigs.RAST.CDS.4306 or ERR171260.contigs.RAST.CDS.3749) and ERR171260.contigs.RAST.CDS.2662 | -
phosphoglucosamine mutase | D-Glucosamine 1-phosphate <-> D-Glucosamine 6-phosphate | cytosol | 5.4.2.10 | ERR171260.contigs.RAST.CDS.174 | -
Stearoyl-glycerol-3-phosphate O-acyltransferase | Glycerol 3-phosphate + Stearoyl-CoA (n-C18:0CoA) -> 1-octadecanoyl-sn-glycerol 3-phosphate + CoA | cytosol | - | (ERR171260.contigs.RAST.CDS.4306 or ERR171260.contigs.RAST.CDS.3749) and ERR171260.contigs.RAST.CDS.2662 | -
Tetradecanoyl-CoA(myristoyl)-glycerol-3-phosphate O-acyltransferase | Glycerol 3-phosphate + Tetradecanoyl-CoA (n-C14:0CoA) <-> 1-tetradecanoyl-sn-glycerol 3-phosphate + CoA | cytosol | - | ERR171260.contigs.RAST.CDS.2662 and (ERR171260.contigs.RAST.CDS.4306 or ERR171260.contigs.RAST.CDS.3749) | -
UDP-N-acetylenolpyruvoylglucosamine reductase | H+ + NADPH + UDP-N-acetyl-3-O-(1-carboxyvinyl)-D-glucosamine -> NADP+ + UDP-N-acetylmuramate | cytosol | 1.1.1.158 | ERR171260.contigs.RAST.CDS.3298 | -
UDP-N-acetylmuramoyl-L-alanine synthetase | L-alanine + ATP + UDP-N-acetylmuramate -> ADP + H+ + phosphate + UDP-N-acetylmuramoyl-L-alanine | cytosol | 6.3.2.8 | ERR171260.contigs.RAST.CDS.2260 | -
UDP-N-acetylmuramoyl-L-alanyl-D-glutamate synthetase | ATP + D-Glutamate + UDP-N-acetylmuramoyl-L-alanine -> ADP + H+ + phosphate + UDP-N-acetylmuramoyl-L-alanyl-D-glutamate | cytosol | 6.3.2.9 | ERR171260.contigs.RAST.CDS.938 | -
UDP-N-acetylmuramoyl-L-alanyl-D-glutamyl-meso-2,6-diaminopimelate synthetase | meso-2,6-Diaminoheptanedioate + ATP + UDP-N-acetylmuramoyl-L-alanyl-D-glutamate -> ADP + H+ + phosphate + UDP-N-acetylmuramoyl-L-alanyl-D-gamma-glutamyl-meso-2,6-diaminopimelate | cytosol | 6.3.2.13 | ERR171260.contigs.RAST.CDS.2504 | -
UDP-N-acetylmuramoyl-L-alanyl-D-glutamyl-meso-2,6-diaminopimeloyl-D-alanyl-D-alanine synthetase | D-Alanyl-D-alanine + ATP + UDP-N-acetylmuramoyl-L-alanyl-D-gamma-glutamyl-meso-2,6-diaminopimelate -> ADP + H+ + phosphate + UDP-N-acetylmuramoyl-L-alanyl-D-glutamyl-meso-2,6-diaminopimeloyl-D-alanyl-D-alanine | cytosol | 6.3.2.15 | - | -
Undecaprenyl diphosphate synthase | Farnesyl diphosphate + 8 Isopentenyl diphosphate -> 8 Diphosphate + Undecaprenyl diphosphate | cytosol | 2.5.1.31 | ERR171260.contigs.RAST.CDS.4254 | -
URFGTT | 2-Octaprenyl-6-methoxy-1,4-benzoquinone + S-Adenosyl-L-methionine -> 2-Octaprenyl-3-methyl-6-methoxy-1,4-benzoquinone + S-Adenosyl-L-homocysteine + H+ | cytosol | 2.1.1.- | ERR171260.contigs.RAST.CDS.3509 | -

Subsystem: Cell wall biosynthesis